Organism: Colobus angolensis palliatus. Proteins placed by automatic annotation (unreviewed entries).

Member: succinate-semialdehyde dehydrogenase (NAD(+)) (EC 1.2.1.24); succinate-semialdehyde dehydrogenase [NAD(P)(+)] (EC 1.2.1.16). Genes: ENSCANG00000033697.1 (A0A2K5IUZ4)
  succinate semialdehyde + NAD(+) + H2O = succinate + NADH + 2 H(+) [RHEA:13217]

Pathway: 4-aminobutanoate degradation (amino-acid degradation) in Colobus angolensis palliatus.
